# RNA processing > RNA 3'-end processing > mRNA polyadenylation > Cleavage and Polyadenylation Specificity Factor (CPSF) complex > component CPSF100/Ydh1

Organism: Spirodela polyrhiza
Source: MapMan bin assignment (PLAZA 5.0)

Genes assigned to this bin (1):
- Spipo22G0014300

Identifier: 16.3.1.2.2
Parent bin: RNA processing > RNA 3'-end processing > mRNA polyadenylation > Cleavage and Polyadenylation Specificity Factor (CPSF) complex
